Organism: Volvox carteri f. nagariensis. Proteins placed by automatic annotation (unreviewed entries).

Member: glutamate synthase (NADH) (EC 1.4.1.14). Genes: VOLCADRAFT_108038 (D8UHW6)
  2 L-glutamate + NAD(+) = L-glutamine + 2-oxoglutarate + NADH + H(+) [RHEA:13753]
Other members. Genes: glu1 (A1YQY0), glu1 (VOLCADRAFT_127156, D8TNQ3)

Pathway: nitrogen metabolism (energy metabolism) in Volvox carteri f. nagariensis.
